MapMan bin: Cell cycle organisation > germline development > embryogenesis > E3 ubiquitin protein ligase (RHF)
Species: Fragaria vesca
Database: MapMan bin assignment (PLAZA 5.0)
Identifier: 13.7.4.4
Parent bin: Cell cycle organisation > germline development > embryogenesis

Genes assigned to this bin (3):
- FvH4_3g26760
- FvH4_4g14860
- FvH4_6g20900
